Organism: Methylotenera versatilis 301. Proteins placed by automatic annotation (unreviewed entries).

Sub-pathway: S-adenosyl-L-methionine from L-methionine
Step 1 of 1: methionine adenosyltransferase (EC 2.5.1.6). Genes: metK (M301_0202, D7DKX8)
  L-methionine + ATP + H2O = S-adenosyl-L-methionine + phosphate + diphosphate [RHEA:21080]

Pathway: S-adenosyl-L-methionine biosynthesis (amino-acid biosynthesis) in Methylotenera versatilis 301.
